Gluconeogenesis in Azomonas macrocytogenes

Class: Carbohydrate biosynthesis. Proteins placed by automatic annotation (unreviewed entries).

Member: pyruvate, water dikinase (EC 2.7.9.2). Genes: FHR87_002410 (A0A839T5F0)
  pyruvate + ATP + H2O = phosphoenolpyruvate + AMP + phosphate + 2 H(+) [RHEA:11364]
Member: triose-phosphate isomerase (EC 5.3.1.1). Genes: tpiA (FHR87_000983, A0A839T1V8)
  D-glyceraldehyde 3-phosphate = dihydroxyacetone phosphate [RHEA:18585]
Member: phosphoenolpyruvate carboxykinase (ATP) (EC 4.1.1.49). Genes: pckA (FHR87_001256, A0A839T178)
  oxaloacetate + ATP = phosphoenolpyruvate + ADP + CO2 [RHEA:18617]
